A KEGG organism pathway
Organism: Babesia bovis (Eukaryotes > Protists > Alveolates > Apicomplexans)
Genes are placed on KEGG's reference pathway by orthology. The organism may not use every step.

## Reaction sequence 1
1. UDP => dUDP. dUDP + Thioredoxin disulfide + H2O <=> Thioredoxin + UDP (R02018, EC 1.17.4.1). Catalysed by ribonucleoside-diphosphate reductase subunit M1: BBOV_I004870; ribonucleoside-diphosphate reductase subunit M2: BBOV_IV010610, BBOV_IV006460.
2. dUDP <=> dUTP. ATP + dUDP <=> ADP + dUTP (R02331, EC 2.7.4.6). Catalysed by nucleoside-diphosphate kinase: BBOV_III005290.
3. dUTP => dUMP. dUTP + H2O <=> dUMP + Diphosphate (R02100, EC 3.6.1.23). Catalysed by dUTP diphosphatase: BBOV_IV005770.
4. dUMP => dTMP. dUMP + 5,10-Methylenetetrahydrofolate <=> Dihydrofolate + dTMP (R02101, EC 2.1.1.45). Catalysed by dihydrofolate reductase / thymidylate synthase: BBOV_II000780.
5. dTMP => dTDP. ATP + dTMP <=> ADP + dTDP (R02094, EC 2.7.4.9). Catalysed by dTMP kinase: BBOV_III006440.
6. dTDP <=> dTTP. ATP + dTDP <=> ADP + dTTP (R02093, EC 2.7.4.6). Catalysed by nucleoside-diphosphate kinase: BBOV_III005290.

## Reaction sequence 2
1. UMP <=> UDP. ATP + UMP <=> ADP + UDP (R00158, EC 2.7.4.14). Catalysed by UMP-CMP kinase: BBOV_II007680.
2. UDP <=> UTP. ATP + UDP <=> ADP + UTP (R00156, EC 2.7.4.6). Catalysed by nucleoside-diphosphate kinase: BBOV_III005290.
3. UTP => CTP. ATP + UTP + Ammonia <=> ADP + Orthophosphate + CTP (R00571, EC 6.3.4.2). Catalysed by CTP synthase: BBOV_II005340. Alternatively: ATP + UTP + L-Glutamine + H2O <=> ADP + Orthophosphate + CTP + L-Glutamate (R00573, EC 6.3.4.2). Catalysed by CTP synthase: BBOV_II005340.
4. CTP <=> CDP. ATP + CDP <=> ADP + CTP (R00570, EC 2.7.4.6). Catalysed by nucleoside-diphosphate kinase: BBOV_III005290.

## Reaction sequence 3
1. ADP => dADP. dADP + Thioredoxin disulfide + H2O <=> Thioredoxin + ADP (R02017, EC 1.17.4.1). Catalysed by ribonucleoside-diphosphate reductase subunit M1: BBOV_I004870; ribonucleoside-diphosphate reductase subunit M2: BBOV_IV010610, BBOV_IV006460.
2. dADP => dATP. ATP + dADP <=> ADP + dATP (R01137, EC 2.7.4.6). Catalysed by nucleoside-diphosphate kinase: BBOV_III005290.
3. New starting compound: GDP => dGDP. dGDP + Thioredoxin disulfide + H2O <=> GDP + Thioredoxin (R02019, EC 1.17.4.1). Catalysed by ribonucleoside-diphosphate reductase subunit M1: BBOV_I004870; ribonucleoside-diphosphate reductase subunit M2: BBOV_IV010610, BBOV_IV006460.
4. dGDP => dGTP. ATP + dGDP <=> ADP + dGTP (R01857, EC 2.7.4.6). Catalysed by nucleoside-diphosphate kinase: BBOV_III005290.
5. New starting compound: CDP => dCDP. dCDP + Thioredoxin disulfide + H2O <=> Thioredoxin + CDP (R02024, EC 1.17.4.1). Catalysed by ribonucleoside-diphosphate reductase subunit M1: BBOV_I004870; ribonucleoside-diphosphate reductase subunit M2: BBOV_IV010610, BBOV_IV006460.
6. dCDP <=> dCTP. ATP + dCDP <=> ADP + dCTP (R02326, EC 2.7.4.6). Catalysed by nucleoside-diphosphate kinase: BBOV_III005290.
7. New starting compound: UDP => dUDP. Reaction R02018 (BBOV_I004870, BBOV_IV010610, BBOV_IV006460), as in step 1 of reaction sequence 1.
8. dUDP <=> dUTP. Reaction R02331 (BBOV_III005290), as in step 2 of reaction sequence 1.

## Reaction sequence 4
1. L-Glutamine => Carbamoyl phosphate. 2 ATP + L-Glutamine + HCO3- + H2O <=> 2 ADP + Orthophosphate + L-Glutamate + Carbamoyl phosphate (R00575, EC 6.3.5.5). Catalysed by carbamoyl-phosphate synthase: BBOV_III003590.
2. Carbamoyl phosphate => N-Carbamoyl-L-aspartate. Carbamoyl phosphate + L-Aspartate <=> Orthophosphate + N-Carbamoyl-L-aspartate (R01397, EC 2.1.3.2). Catalysed by aspartate carbamoyltransferase catalytic subunit: BBOV_I003660.
3. N-Carbamoyl-L-aspartate <=> (S)-Dihydroorotate. (S)-Dihydroorotate + H2O <=> N-Carbamoyl-L-aspartate (R01993, EC 3.5.2.3). Catalysed by dihydroorotase: BBOV_III009670.
4. (S)-Dihydroorotate <=> Orotate. (S)-Dihydroorotate + Quinone <=> Orotate + Hydroquinone (R01868, EC 1.3.5.2). Catalysed by dihydroorotate dehydrogenase: BBOV_II007190.
5. Orotate + 5-Phospho-alpha-D-ribose 1-diphosphate <=> Orotidine 5'-phosphate. Orotidine 5'-phosphate + Diphosphate <=> Orotate + 5-Phospho-alpha-D-ribose 1-diphosphate (R01870, EC 2.4.2.10). Catalysed by orotate phosphoribosyltransferase: BBOV_IV000530.
6. Orotidine 5'-phosphate => UMP. Orotidine 5'-phosphate <=> UMP + CO2 (R00965, EC 4.1.1.23). Catalysed by orotidine-5'-phosphate decarboxylase: BBOV_IV011760.

## Further reactions
* Uridine <=> Uracil. Uridine + Orthophosphate <=> Uracil + alpha-D-Ribose 1-phosphate (R01876, EC 2.4.2.3). Catalysed by uridine phosphorylase: BBOV_III005140, BBOV_III005150.
* dUMP => dUDP. ATP + dUMP <=> ADP + dUDP (R02098, EC 2.7.4.9). Catalysed by dTMP kinase: BBOV_III006440.
* Deoxyuridine <=> Uracil. Deoxyuridine + Orthophosphate <=> Uracil + 2-Deoxy-D-ribose 1-phosphate (R02484, EC 2.4.2.3). Catalysed by uridine phosphorylase: BBOV_III005140, BBOV_III005150.
* CMP <=> CDP. ATP + CMP <=> ADP + CDP (R00512, EC 2.7.4.14). Catalysed by UMP-CMP kinase: BBOV_II007680.
* dCMP <=> dCDP. ATP + dCMP <=> ADP + dCDP (R01665, EC 2.7.4.14). Catalysed by UMP-CMP kinase: BBOV_II007680.
* 2'-Deoxy-5-hydroxymethylcytidine-5'-diphosphate => 2'-Deoxy-5-hydroxymethylcytidine-5'-triphosphate. 2'-Deoxy-5-hydroxymethylcytidine-5'-diphosphate + ATP <=> 2'-Deoxy-5-hydroxymethylcytidine-5'-triphosphate + ADP (R00139, EC 2.7.4.6). Catalysed by nucleoside-diphosphate kinase: BBOV_III005290.
* P1,P4-Bis(5'-uridyl) tetraphosphate => UTP. P1,P4-Bis(5'-uridyl) tetraphosphate + H2O <=> UTP + UMP (R00969, EC 3.6.1.17). Catalysed by bis(5'-nucleosidyl)-tetraphosphatase: BBOV_II002610, BBOV_II002850, BBOV_II002910.

## Compounds on the reference map, across all species
UDP; DNA; RNA; CMP; CTP; L-Glutamine; UTP; Urea; beta-Alanine; UMP; Uracil; CDP; 5-Phospho-alpha-D-ribose 1-diphosphate; Carbamoyl phosphate; Thymine; Thymidine; 3-Oxopropanoate; dCMP; Orotate; Uridine; (S)-Dihydroorotate; dTDP; dTMP; dUMP; Cytosine; Malonate; 5,6-Dihydrouracil; N-Carbamoyl-L-aspartate; dCTP; dTTP; dUTP; Cytidine; Deoxyuridine; 2-Deoxy-D-ribose 1-phosphate; dCDP; Barbiturate; Deoxycytidine; 3-Hydroxypropanoate; Orotidine 5'-phosphate; Pseudouridine 5'-phosphate; (R)-3-Amino-2-methylpropanoate; dUDP; 3'-UMP; Carbamate; Pseudouridine; Methylmalonate; 2',3'-Cyclic CMP; 2',3'-Cyclic UMP; 5-Methylcytosine; 3-Ureidopropionate; 5-Hydroxymethyldeoxycytidylate; 5-Methylbarbiturate; 3'-CMP; P1,P4-Bis(5'-uridyl) tetraphosphate; 2'-Deoxy-5-hydroxymethylcytidine-5'-diphosphate; 2'-Deoxy-5-hydroxymethylcytidine-5'-triphosphate; 3-Oxo-3-ureidopropanoate; (Z)-3-Ureidoacrylate peracid; (Z)-3-Peroxyaminoacrylate; Aminoacrylate; Ureidoacrylate; 3-Oxo-3-ureidoisobutyrate; (R)-5,6-Dihydrothymine; (R)-3-Ureidoisobutyrate

The pathway described above: Pyrimidine metabolism - Babesia bovis
KEGG pathway bbo00240
Class: Metabolism > Nucleotide metabolism

## Modules complete in this genome
* Pyrimidine ribonucleotide biosynthesis, UMP => UDP/UTP,CDP/CTP (M00052)
* Deoxyribonucleotide biosynthesis, ADP/GDP/CDP/UDP => dATP/dGTP/dCTP/dUTP (M00053)
* Pyrimidine deoxyribonucleotide biosynthesis, UDP => dTTP (M00938)

## Related pathways
* Pentose phosphate pathway; Arginine biosynthesis; Alanine, aspartate and glutamate metabolism; Valine, leucine and isoleucine degradation
